AMP biosynthesis via salvage pathway in Pantoea agglomerans

Class: Purine metabolism. Proteins placed by automatic annotation (unreviewed entries).

Sub-pathway: AMP from ADP
Step 1 of 1: adenylate kinase (EC 2.7.4.3). Genes: adk (C7430_11436, A0A379AKG2)
  AMP + ATP = 2 ADP [RHEA:12973]

Sub-pathway: AMP from adenine
Step 1 of 1: adenine phosphoribosyltransferase (EC 2.4.2.7). Genes: apt (NCTC9381_03980, A0A379AJN6)
  AMP + diphosphate = 5-phospho-alpha-D-ribose 1-diphosphate + adenine [RHEA:16609]
